Nucleotide excision repair - Solanum dulcamara (climbing nightshade)
KEGG pathway sdul03420
Organism: Solanum dulcamara (climbing nightshade) (Eukaryotes > Plants > Eudicots > Nightshade family)
Derived from the reference map by orthology, which does not show that the pathway is active here.
Class: Genetic Information Processing > Replication and repair

Genes:
* 129891267: DNA polymerase I B, chloroplastic/mitochondrial-like [K02335; EC 2.7.7.7]
* 129899417: uncharacterized protein LOC129899417 [K03868; EC 2.3.2.32]
* 129871323: RING-box protein 1a [K03868; EC 2.3.2.32]
* 129872159: cullin-4-like [K10609]
* 129875270: cullin-4-like [K10609]
* 129875185: DNA damage-binding protein 1 isoform X1 [K10610]
* 129882528: protein DAMAGED DNA-BINDING 2 [K10140]
* 129897057: DNA repair protein RAD4 isoform X1 [K10838]
* 129869989: ubiquitin receptor RAD23c-like [K10839]
* 129872884: ubiquitin receptor RAD23d-like isoform X1 [K10839]
* 129873235: ubiquitin receptor RAD23d-like isoform X1 [K10839]
* 129895902: ubiquitin receptor RAD23b isoform X1 [K10839]
* 129880672: WD repeat-containing protein ATCSA-1-like [K10570]
* 129882748: protein CHROMATIN REMODELING 8 isoform X1 [K10841]
* 129886445: UV-stimulated scaffold protein A homolog [K23720]
* 129873367: DNA-directed RNA polymerase II subunit RPB1 [K03006; EC 2.7.7.6]
* 129871118: DNA-directed RNA polymerase II subunit RPB2-like [K03010; EC 2.7.7.6]
* 129872173: DNA-directed RNA polymerase II subunit RPB2 [K03010; EC 2.7.7.6]
* 129880028: DNA-directed RNA polymerases II, IV and V subunit 3-like [K03011]
* 129898770: DNA-directed RNA polymerase II subunit 4 isoform X1 [K03012]
* 129870707: DNA-directed RNA polymerases IV and V subunit 4-like [K03012]
* 129872954: DNA-directed RNA polymerases IV and V subunit 4-like [K03012]
* 129886258: DNA-directed RNA polymerase V subunit 5A-like [K03013]
* 129878167: DNA-directed RNA polymerases II and IV subunit 5A-like [K03013]
* 129871195: DNA-directed RNA polymerase V subunit 5A [K03013]
* 129880822: DNA-directed RNA polymerases II and IV subunit 5A-like [K03013]
* 129896477: DNA-directed RNA polymerases II and IV subunit 5A-like isoform X1 [K03013]
* 129882219: DNA-directed RNA polymerases II and V subunit 6B-like [K03014]
* 129899643: DNA-directed RNA polymerase II subunit RPB7 [K03015]
* 129886845: DNA-directed RNA polymerases II, IV and V subunit 8B-like [K03016]
* 129895945: DNA-directed RNA polymerases II and V subunit 8A-like [K03016]
* 129878135: DNA-directed RNA polymerases II, IV and V subunit 9A [K03017]
* 129877430: DNA-directed RNA polymerases II, IV and V subunit 12 [K03009]
* 129902744: DNA-directed RNA polymerases II, IV and V subunit 11 [K03008]
* 129890074: cyclin-dependent kinase D-3-like [K02202; EC 2.7.11.22, 2.7.11.23]
* 129903364: uncharacterized protein LOC129903364 [K10842]
* 129879808: uncharacterized protein LOC129879808 [K10842]
* 129886173: cyclin-H1-1-like isoform X1 [K06634]
* 129904144: cyclin-H1-1-like isoform X1 [K06634]
* 129890081: general transcription and DNA repair factor IIH helicase subunit XPB1 isoform X1 [K10843; EC 5.6.2.4]
* 129899600: general transcription and DNA repair factor IIH helicase subunit XPD isoform X1 [K10844; EC 5.6.2.3]
* 129889923: general transcription and DNA repair factor IIH subunit TFB5 [K10845]
* 129876304: general transcription and DNA repair factor IIH subunit TFB1-1-like [K03141]
* 129902391: general transcription factor IIH subunit 2-like isoform X1 [K03142]
* 129901313: general transcription and DNA repair factor IIH subunit TFB4 [K03143]
* 129873289: general transcription and DNA repair factor IIH subunit TFB2 isoform X1 [K03144]
* 129875252: DNA repair protein UVH3 [K10846]
* 129889598: replication protein A 70 kDa DNA-binding subunit A-like [K07466]
* 129880587: replication protein A 70 kDa DNA-binding subunit A [K07466]
* 129896638: replication protein A 70 kDa DNA-binding subunit B [K07466]
* 129891160: replication protein A 32 kDa subunit A-like [K10739]
* 129877780: replication protein A 32 kDa subunit B [K10739]
* 129876802: replication protein A 14 kDa subunit B-like [K10740]
* 129881440: replication protein A 14 kDa subunit B [K10740]
* 129889777: DNA repair endonuclease UVH1 isoform X1 [K10848; EC 3.1.-.-]
* 129894130: DNA excision repair protein ERCC-1 isoform X1 [K10849]
* 129876257: DNA polymerase delta catalytic subunit isoform X1 [K02327; EC 2.7.7.7]
* 129870134: DNA polymerase delta small subunit isoform X1 [K02328]
* 129877538: uncharacterized protein LOC129877538 isoform X1 [K03504]
* 129878213: uncharacterized protein LOC129878213 [K03505]
* 129881893: uncharacterized protein LOC129881893 [K03505]
* 129904723: DNA polymerase epsilon catalytic subunit A-like [K02324; EC 2.7.7.7]
* 129896637: DNA polymerase epsilon subunit B [K02325; EC 2.7.7.7]
* 129904520: DNA polymerase II subunit B4 [K02326; EC 2.7.7.7]
* 129901403: proliferating cell nuclear antigen [K04802]
* 129892874: proliferating cell nuclear antigen-like [K04802]
* 129894737: uncharacterized protein LOC129894737 [K04802]
* 129884200: uncharacterized protein LOC129884200 [K04802]
* 129891566: replication factor C subunit 1 isoform X1 [K10754]
* 129889997: replication factor C subunit 2 [K10755]
* 129904122: replication factor C subunit 2 isoform X1 [K10755]
* 129899508: replication factor C subunit 3 [K10756]
* 129872718: uncharacterized protein LOC129872718 [K10756]
* 129884826: replication factor C subunit 3-like [K10756]
* 129876013: replication factor C subunit 3 [K10756]
* 129902735: DNA ligase 1 [K10747; EC 6.5.1.1, 6.5.1.6, 6.5.1.7]
